One subsystem of phaeogem Pylaiella littoralis, a genome-scale metabolic model of Pylaiella littoralis: 5 reactions and 5 genes.

- D-myo-inositol (1,3,4)-trisphosphate + ATP → H+ + D-myo-inositol (1,3,4,6)-tetrakisphosphate + ADP in the cytosol. ATP:1D-myo-inositol-1,3,4-trisphosphate 6-phosphotransferase, encoded by (P_littoralis_Contig18_123_3) or (P_littoralis_Contig217_77_2).
- D-myo-inositol (1,3,4,6)-tetrakisphosphate + ATP → H+ + D-myo-inositol 1,3,4,5,6-pentakisphosphate + ADP in the cytosol. ATP:1D-myo-inositol-1,3,4,6-tetrakisphosphate 5-phosphotransferase, encoded by P_littoralis_Contig29_95_3.
- ATP + D-myo-inositol 1,3,4,5,6-pentakisphosphate → ADP + phytate + H+ in the cytosol. ATP:1D-myo-inositol 1,3,4,5,6-pentakisphosphate 2-phosphotransferase, encoded by (P_littoralis_Contig118_76_3) or (P_littoralis_Contig305_68_1).
- D-myo-inositol (1,3,4)-trisphosphate + ATP ⇌ H+ + D-myo-inositol (1,3,4,5)-tetrakisphosphate + ADP in the cytosol. ATP:1D-myo-inositol-1,3,4-trisphosphate 5-phosphotransferase, encoded by (P_littoralis_Contig18_123_3) or (P_littoralis_Contig217_77_2).
- D-myo-inositol (1,3,4,5)-tetrakisphosphate + ATP → H+ + D-myo-inositol 1,3,4,5,6-pentakisphosphate + ADP in the cytosol. inositol-1,3,4,5-triphosphate 6-kinase, nucleus, encoded by P_littoralis_Contig29_95_3.

Genes: P_littoralis_Contig18_123_3, P_littoralis_Contig217_77_2, P_littoralis_Contig29_95_3, P_littoralis_Contig118_76_3, P_littoralis_Contig305_68_1

Subsystem: 1D-myo-inositol hexakisphosphate biosynthesis V (from Ins(1,3,4)P3)